A KEGG organism pathway
Organism: Monodelphis domestica (gray short-tailed opossum) (Eukaryotes > Animals > Mammals > Didelphimorphia) (part 1 of 3)
Genes are placed on KEGG's reference pathway by orthology. The organism may not use every step.

## Interactions and regulation (reference wiring, genes placed by orthology)
opor110 group (opor110, opor5, opor113, opor46, OR4E2, OR4D5, opor117, opor59, OR5AS1, opor63, OR4E1, OR6B1, opor72, opor77, opor153, OR11L1, opor13, opor121, OR6S1, OR10Z1, opor96, opor106, OR10G6, OR52W1, OR10S1, opor159, opor42, opor44, OR5C1, OR1F1, OR4Q3, OR56B4, opor54, opor112, opor91, opor139, opor154, opor122, opor61, opor49, opor58, opor21, OR6X1, opor53, OR10C1, opor98, OR5I1, opor18, OR6Y1, opor135, OR51D1, OR11A1, opor105, opor68, opor71, opor155, opor144, opor45, opor142, opor108, opor17, opor67, OR10Q1, opor69, OR5A1, OR6N1, opor156, opor78, opor134, opor114, opor22, OR51S1, OR9K2, opor56, OR8D4, opor73, opor89, opor107, opor47, opor70, opor6, opor127, opor27, opor1, opor124, opor120, opor24, OR2H2, OR4K13, OR4K14, opor43, OR6Q1, opor4, opor143, opor119, opor52, opor66, opor23, opor157, opor40, opor57, opor30, opor64, opor133, opor88, opor152, opor48, opor126, opor92, opor109, opor83, opor50, opor10, opor2, opor8, opor15, opor16, opor25, opor9, opor141, opor111, opor140, opor74, opor65, opor116, opor60, opor39, opor150, opor36, opor31, opor34, opor95, opor84, opor94, opor19, opor86, opor90, opor128, opor76, opor158, opor115, opor103, opor136, opor138, opor145, opor100, opor149, opor101, opor104, opor82, 100017770 [OLFR], 100014110 [OLFR], 100013696 [OLFR], 100017477 [OLFR], 100014066 [OLFR], 100021171 [OLFR], 100025415 [OLFR], 100025290 [OLFR], 100022274 [OLFR], 100019634 [OLFR], 100031918 [OLFR], 100019687 [OLFR], 100030231 [OLFR], 100019646 [OLFR], 100025312 [OLFR], 100023723 [OLFR], 100021916 [OLFR], 100018929 [OLFR], 100018829 [OLFR], 100019841 [OLFR], 100019808 [OLFR], 100021126 [OLFR], 100019894 [OLFR], 100019962 [OLFR], 100028205 [OLFR], 100031312 [OLFR], 100024002 [OLFR], 100031316 [OLFR], 100020653 [OLFR], 100013028 [OLFR], 100023848 [OLFR], 100023950 [OLFR], 100023877 [OLFR], 100022736 [OLFR], 100012901 [OLFR], 100012424 [OLFR], 100021310 [OLFR], 100016977 [OLFR], 100022469 [OLFR], 100022493 [OLFR], 100017849 [OLFR], 100017292 [OLFR], 100027398 [OLFR], 100021227 [OLFR], 100010080 [OLFR], 100022915 [OLFR], 100011319 [OLFR], 100019929 [OLFR], 100022548 [OLFR], 100024028 [OLFR], 100017083 [OLFR], 100021084 [OLFR], 100019474 [OLFR], 100017969 [OLFR], 100018166 [OLFR], 100023265 [OLFR], 100023328 [OLFR], 100022881 [OLFR], 100027103 [OLFR], 100017890 [OLFR], 100023238 [OLFR], 100031303 [OLFR], 100017954 [OLFR], 100028338 [OLFR], 100016903 [OLFR], 100023954 [OLFR], 100024051 [OLFR], 100023985 [OLFR], 100018962 [OLFR], 100030047 [OLFR], 100019021 [OLFR], 100030106 [OLFR], 100019409 [OLFR], 100029406 [OLFR], 100019591 [OLFR], 100031912 [OLFR], 100024102 [OLFR], 100016349 [OLFR], 100011081 [OLFR], 100028179 [OLFR], 100030411 [OLFR], 100022521 [OLFR], 100022322 [OLFR], 100030247 [OLFR], 100010757 [OLFR], 100022960 [OLFR], 100010875 [OLFR], 100023020 [OLFR], 100023083 [OLFR], 100020226 [OLFR], 100023445 [OLFR], 100032735 [OLFR], 100023213 [OLFR], 100030328 [OLFR], 100030233 [OLFR], 100023127 [OLFR], 100022175 [OLFR], 100011278 [OLFR], 100030236 [OLFR], 100019779 [OLFR], 100022370 [OLFR], 100019813 [OLFR], 100016588 [OLFR], 100022414 [OLFR], 100023139 [OLFR], 100015564 [OLFR], 100010462 [OLFR], 100022788 [OLFR], 100022848 [OLFR], 100027122 [OLFR], 100027960 [OLFR], 100023923 [OLFR], 100031901 [OLFR], 100016274 [OLFR], 100020393 [OLFR], 100024791 [OLFR], 100024602 [OLFR], 100026316 [OLFR], 100030059 [OLFR], 100020043 [OLFR], 100031151 [OLFR], 100021286 [OLFR], 100023449 [OLFR], 100021318 [OLFR], 100023471 [OLFR], 100021998 [OLFR], 100031296 [OLFR], 100031885 [OLFR], 100023514 [OLFR], 100029940 [OLFR], 100026991 [OLFR], 100028259 [OLFR], 100024933 [OLFR], 100018060 [OLFR], 100028930 [OLFR], 100028371 [OLFR], 100017346 [OLFR], 100020240 [OLFR], 100030289 [OLFR], 100027512 [OLFR], 100024515 [OLFR], 100024559 [OLFR], 100024582 [OLFR], 100014318 [OLFR], 100020624 [OLFR], 100028785 [OLFR], 100025743 [OLFR], 100012766 [OLFR], 100021510 [OLFR], 100028935 [OLFR], 100028963 [OLFR], 100028975 [OLFR], 100026033 [OLFR], 100021655 [OLFR], 100021749 [OLFR], 100029152 [OLFR], 100021807 [OLFR], 100021854 [OLFR], 100025055 [OLFR], 100020736 [OLFR], 100024194 [OLFR], 100021208 [OLFR], 100019556 [OLFR], 100024598 [OLFR], 100024663 [OLFR], 100028275 [OLFR], 100024951 [OLFR], 100023416 [OLFR], 100017000 [OLFR], 100011293 [OLFR], 100019182 [OLFR], 100016367 [OLFR], 100014688 [OLFR], 100024641 [OLFR], 100009885 [OLFR], 100022823 [OLFR], 100024460 [OLFR], 100023111 [OLFR], 100017583 [OLFR], 100028526 [OLFR], 100028544 [OLFR], 100021046 [OLFR], 100024463 [OLFR], 100020045 [OLFR], 100024483 [OLFR], 100021223 [OLFR], 100021392 [OLFR], 100021426 [OLFR], 100025858 [OLFR], 100024534 [OLFR], 100028551 [OLFR], 100030655 [OLFR], 100014061 [OLFR], 100030495 [OLFR], 100026185 [OLFR], 100020786 [OLFR], 100025133 [OLFR], 100025413 [OLFR], 100028478 [OLFR], 100025428 [OLFR], 100023364 [OLFR], 100010714 [OLFR], 100022932 [OLFR], 100024076 [OLFR], 100030512 [OLFR], 100029972 [OLFR], 100018679 [OLFR], 100012619 [OLFR], 100024402 [OLFR], 100031252 [OLFR], 100012145 [OLFR], 100021078 [OLFR], 100010256 [OLFR], 100024733 [OLFR], 100020425 [OLFR], 100015106 [OLFR], 100026335 [OLFR], 100030075 [OLFR], 100022107 [OLFR], 100021845 [OLFR], 100020327 [OLFR], 100024664 [OLFR], 100028170 [OLFR], 100028659 [OLFR], 100027795 [OLFR], 100012862 [OLFR], 100012380 [OLFR], 100027817 [OLFR], 100024343 [OLFR], 100017162 [OLFR], 100027550 [OLFR], 100017656 [OLFR], 100016966 [OLFR], 100021023 [OLFR], 100028068 [OLFR], 100010544 [OLFR], 100022878 [OLFR], 100024476 [OLFR], 100012586 [OLFR], 100018754 [OLFR], 100023114 [OLFR], 100025353 [OLFR], 100010173 [OLFR], 100028191 [OLFR], 100030375 [OLFR], 100030261 [OLFR], 100012347 [OLFR], 100018719 [OLFR], 100020453 [OLFR], 100022392 [OLFR], 100030159 [OLFR], 100011415 [OLFR], 100018351 [OLFR], 100022942 [OLFR], 100028576 [OLFR], 100023155 [OLFR], 100020301 [OLFR], 100011541 [OLFR], 100011591 [OLFR], 100028402 [OLFR], 100023975 [OLFR], 100030208 [OLFR], 100026354 [OLFR], 100021148 [OLFR], 100014303 [OLFR], 100020048 [OLFR], 100028631 [OLFR], 100031185 [OLFR], 100024496 [OLFR], 100012393 [OLFR], 100013367 [OLFR], 100021883 [OLFR], 100022308 [OLFR], 100023370 [OLFR], 100023386 [OLFR], 100024128 [OLFR], 100024443 [OLFR], 100022381 [OLFR], 100014102 [OLFR], 100012450 [OLFR], 100029949 [OLFR], 100028674 [OLFR], 100028081 [OLFR], 100024378 [OLFR], 100023806 [OLFR], 100010797 [OLFR], 100019401 [OLFR], 100027995 [OLFR], 100028941 [OLFR], 100029315 [OLFR], 100030252 [OLFR], 100028415 [OLFR], 100029962 [OLFR], 100030024 [OLFR], 100010326 [OLFR], 100010374 [OLFR], 100009891 [OLFR], 100010284 [OLFR], 100010583 [OLFR], 100017512 [OLFR], 100012003 [OLFR], 100013971 [OLFR], 100022990 [OLFR], 100012190 [OLFR], 100024996 [OLFR], 100027759 [OLFR], 100031889 [OLFR], 100020685 [OLFR], 100022293 [OLFR], 100028465 [OLFR], 100022354 [OLFR], 100029307 [OLFR], 100012979 [OLFR], 100019585 [OLFR], 100020848 [OLFR], 100021201 [OLFR], 100022225 [OLFR], 100022389 [OLFR], 100023657 [OLFR], 100025196 [OLFR], 100021367 [OLFR], 100024457 [OLFR], 100027468 [OLFR], 100028946 [OLFR], 100010024 [OLFR], 100030440 [OLFR], 100024554 [OLFR], 100020762 [OLFR], 100022735 [OLFR], 100022712 [OLFR], 100019439 [OLFR], 100019899 [OLFR], 100023588 [OLFR], 100025038 [OLFR], 100025232 [OLFR], 100027100 [OLFR], 100616680 [OLFR], 100616749 [OLFR], 100616766 [OLFR], 100616781 [OLFR], 100616998 [OLFR], 100617074 [OLFR], 100617117 [OLFR], 100617130 [OLFR], 100617146 [OLFR], 100617175 [OLFR], 100617203 [OLFR], 100617279 [OLFR], 100617296 [OLFR], 100617330 [OLFR], 100617353 [OLFR], 100617375 [OLFR], 100617511 [OLFR], 100617534 [OLFR], 100617611 [OLFR], 100617652 [OLFR], 100617735 [OLFR], 100617762 [OLFR], 100617922 [OLFR], 100617928 [OLFR], 100617986 [OLFR], 100618142 [OLFR], 100618224 [OLFR], 100618367 [OLFR], 100618432 [OLFR], 100618443 [OLFR], 100618565 [OLFR], 100618572 [OLFR], 100618597 [OLFR], 100618888 [OLFR], 100618906 [OLFR], 100618976 [OLFR], 100619160 [OLFR], 100619413 [OLFR], 100619499 [OLFR], 100619512 [OLFR], 100619530 [OLFR], 100619532 [OLFR], 100619703 [OLFR], 100619724 [OLFR], 100619854 [OLFR], 100619932 [OLFR], 100028693 [OLFR], 100616733 [OLFR], 100619416 [OLFR], 100019050 [OLFR], 100619723 [OLFR], 100020648 [OLFR], 100618683 [OLFR], 100027572 [OLFR], 100013728 [OLFR], 100024277 [OLFR], 100617288 [OLFR], 100015179 [OLFR], 100019278 [OLFR], 100022429 [OLFR], 100617657 [OLFR], 100011249 [OLFR], 100618096 [OLFR], 100011035 [OLFR], 100030279 [OLFR], 100619599 [OLFR], 100619459 [OLFR], 100025981 [OLFR], 100012468 [OLFR], 100012510 [OLFR], 100013147 [OLFR], 100015283 [OLFR], 100015999 [OLFR], 100018200 [OLFR], 100020259 [OLFR], 100020394 [OLFR], 100020485 [OLFR], 100020819 [OLFR], 100021101 [OLFR], 100021412 [OLFR], 100021887 [OLFR], 100022082 [OLFR], 100022791 [OLFR], 100023135 [OLFR], 100024049 [OLFR], 100025071 [OLFR], 100027216 [OLFR], 100027696 [OLFR], 100028192 [OLFR], 100028425 [OLFR], 100028496 [OLFR], 100028642 [OLFR], 100028839 [OLFR], 100030384 [OLFR], 100616763 [OLFR], 100616809 [OLFR], 100616906 [OLFR], 100617162 [OLFR], 100617410 [OLFR], 100617862 [OLFR], 100618039 [OLFR], 100618103 [OLFR], 100618240 [OLFR], 100618408 [OLFR], 100618560 [OLFR], 100618665 [OLFR], 100618713 [OLFR], 100618824 [OLFR], 100618856 [OLFR], 100618871 [OLFR], 100618898 [OLFR], 100618933 [OLFR], 100619072 [OLFR], 100619493 [OLFR], 100619946 [OLFR], 100618178 [OLFR], 100025215 [OLFR], 100009814 [OLFR], 100018240 [OLFR], 100023355 [OLFR], 100019902 [OLFR], 100029032 [OLFR], 100016975 [OLFR], 100030080 [OLFR], 100016928 [OLFR], 100022379 [OLFR], 100023674 [OLFR], 100024252 [OLFR], 100025130 [OLFR], 100029269 [OLFR], 100616844 [OLFR], 100616878 [OLFR], 100616990 [OLFR], 100617578 [OLFR], 100617734 [OLFR], 100617827 [OLFR], 100618253 [OLFR], 100618433 [OLFR], 100618848 [OLFR], 100619514 [OLFR], 100619842 [OLFR], 103091951 [OLFR], 103094051 [OLFR], 107648878 [OLFR], 107649036 [OLFR], 107649244 [OLFR], 107649970 [OLFR], 107651141 [OLFR], 107651329 [OLFR], 107651331 [OLFR], 100021440 [OLFR], 100013918 [OLFR], 100017065 [OLFR], 100018857 [OLFR], 100018896 [OLFR], 100019112 [OLFR], 100020332 [OLFR], 100021339 [OLFR], 100021720 [OLFR], 100024324 [OLFR], 100024647 [OLFR], 100027489 [OLFR], 100028882 [OLFR], 100029165 [OLFR], 100030225 [OLFR], 100030299 [OLFR], 100030425 [OLFR], 100030476 [OLFR], 100617100 [OLFR], 100617205 [OLFR], 100618631 [OLFR], 100618735 [OLFR], 103092122 [OLFR], 103092294 [OLFR], 103094823 [OLFR], 103095166 [OLFR], 103096066 [OLFR], 103097439 [OLFR], 103097786 [OLFR], 103098551 [OLFR], 103099758 [OLFR], 103100388 [OLFR], 103101610 [OLFR], 103105760 [OLFR], 100021778 [OLFR], 100028022 [OLFR], 100030153 [OLFR], 100028897 [OLFR], 100028578 [OLFR], 103097776 [OLFR], 100011696 [OLFR], 100024563 [OLFR], 100029086 [OLFR], 100028082 [OLFR], 100023702 [OLFR], 100019301 [OLFR], 100024395 [OLFR], 100618720 [OLFR], 100019925 [OLFR], 100021628 [OLFR], 100029047 [OLFR], 100618929 [OLFR], 100016831 [OLFR], 100009993 [OLFR], 100013658 [OLFR], 100025625 [OLFR], 100028452 [OLFR], 100618180 [OLFR], 100022151 [OLFR], 100022905 [OLFR], 100027553 [OLFR], 100013576 [OLFR], 100028592 [OLFR], 100030458 [OLFR], 100018429 [OLFR], 100022203 [OLFR], 100029140 [OLFR], 100010126 [OLFR], 100010168 [OLFR], 100010371 [OLFR], 100010870 [OLFR], 100011074 [OLFR], 100012563 [OLFR], 100012591 [OLFR], 100012625 [OLFR], 100013070 [OLFR], 100013123 [OLFR], 100013233 [OLFR], 100013324 [OLFR], 100013449 [OLFR], 100013726 [OLFR], 100013937 [OLFR], 100013978 [OLFR], 100014013 [OLFR], 100014107 [OLFR], 100016722 [OLFR], 100016845 [OLFR], 100016896 [OLFR], 100016938 [OLFR], 100017002 [OLFR], 100017532 [OLFR], 100017637 [OLFR], 100018206 [OLFR], 100018273 [OLFR], 100018892 [OLFR], 100019025 [OLFR], 100019272 [OLFR], 100019374 [OLFR], 100019745 [OLFR], 100019747 [OLFR], 100019846 [OLFR], 100019996 [OLFR], 100020235 [OLFR], 100020338 [OLFR], 100020356 [OLFR], 100020427 [OLFR], 100020500 [OLFR], 100020535 [OLFR], 100020596 [OLFR], 100020713 [OLFR], 100020741 [OLFR], 100020790 [OLFR], 100020907 [OLFR], 100020915 [OLFR], 100020961 [OLFR], 100020964 [OLFR], 100021485 [OLFR], 100021528 [OLFR], 100021601 [OLFR], 100021946 [OLFR], 100021970 [OLFR], 100021975 [OLFR], 100022003 [OLFR], 100022032 [OLFR], 100022035 [OLFR], 100022059 [OLFR], 100022227 [OLFR], 100022248 [OLFR], 100022580 [OLFR], 100022616 [OLFR], 100022691 [OLFR], 100022766 [OLFR], 100022818 [OLFR], 100022828 [OLFR], 100023025 [OLFR], 100023050 [OLFR], 100023080 [OLFR], 100023164 [OLFR], 100023218 [OLFR], 100023283 [OLFR], 100023334 [OLFR], 100023460 [OLFR], 100023593 [OLFR], 100024081 [OLFR], 100024108 [OLFR], 100024173 [OLFR], 100024321 [OLFR], 100024398 [OLFR], 100024543 [OLFR], 100024667 [OLFR], 100024690 [OLFR], 100024753 [OLFR], 100025368 [OLFR], 100025765 [OLFR], 100026015 [OLFR], 100026098 [OLFR], 100026240 [OLFR], 100026276 [OLFR], 100026427 [OLFR], 100026938 [OLFR], 100027064 [OLFR], 100027318 [OLFR], 100027530 [OLFR], 100027575 [OLFR], 100027978 [OLFR], 100028036 [OLFR], 100028235 [OLFR], 100028246 [OLFR], 100028258 [OLFR], 100028314 [OLFR], 100028321 [OLFR], 100028327 [OLFR], 100028355 [OLFR], 100028392 [OLFR], 100028403 [OLFR], 100028408 [OLFR], 100028416 [OLFR], 100028438 [OLFR], 100028525 [OLFR], 100028561 [OLFR], 100028587 [OLFR], 100028609 [OLFR], 100028644 [OLFR], 100029259 [OLFR], 100029283 [OLFR], 100029341 [OLFR], 100030291 [OLFR], 100030333 [OLFR], 100030366 [OLFR], 100030436 [OLFR], 100030617 [OLFR], 100031177 [OLFR], 100031194 [OLFR], 100031275 [OLFR], 100032729 [OLFR], 100033011 [OLFR], 100616690 [OLFR], 100616819 [OLFR], 100616880 [OLFR], 100616991 [OLFR], 100617129 [OLFR], 100617133 [OLFR], 100617148 [OLFR], 100617171 [OLFR], 100617328 [OLFR], 100617479 [OLFR], 100617528 [OLFR], 100617529 [OLFR], 100617563 [OLFR], 100617620 [OLFR], 100618014 [OLFR], 100618263 [OLFR], 100618316 [OLFR], 100618610 [OLFR], 100618763 [OLFR], 100618787 [OLFR], 100618883 [OLFR], 100618897 [OLFR], 100618949 [OLFR], 100619071 [OLFR], 100619224 [OLFR], 100619275 [OLFR], 100619358 [OLFR], 100619417 [OLFR], 100619653 [OLFR], 100619740 [OLFR], 100619797 [OLFR], 100619918 [OLFR], 103093916 [OLFR], 103094093 [OLFR], 103095889 [OLFR], 103096723 [OLFR], 103100592 [OLFR], 103101087 [OLFR], 103102315 [OLFR], 103102692 [OLFR], 103106469 [OLFR], 107649248 [OLFR], 107649434 [OLFR], 107651035 [OLFR], 100019084 [OLFR], 107648886 [OLFR], 100019150 [OLFR], 100618376 [OLFR], 100618419 [OLFR], 100019213 [OLFR], 100019154 [OLFR], 100619452 [OLFR], 100027912 [OLFR], 100027944 [OLFR], 100027994 [OLFR], 100028349 [OLFR], 100027869 [OLFR], 100027897 [OLFR], 100027853 [OLFR], 100028006 [OLFR], 100027844 [OLFR], 100027959 [OLFR], 100616761 [OLFR], 100027931 [OLFR], 100027884 [OLFR], 100617526 [OLFR], 100027977 [OLFR], 100017286 [OLFR], 100020471 [OLFR], 100019702 [OLFR], 100021686 [OLFR], 100023613 [OLFR], 100022359 [OLFR], 100617863 [OLFR], 100618838 [OLFR], 100024435 [OLFR], 100619219 [OLFR], 100032767 [OLFR], 100032768 [OLFR], 100019971 [OLFR], 100618260 [OLFR], 100030085 [OLFR], 100009753 [OLFR], 100028875 [OLFR], 100014095 [OLFR], 100022789 [OLFR], 100012941 [OLFR], 103094422 [OLFR], 100013581 [OLFR], 100617407 [OLFR], 100022972 [OLFR], 100023423 [OLFR], 100020182 [OLFR], 100023543 [OLFR], 100619920 [OLFR], 100023784 [OLFR], 100024481 [OLFR], 100020107 [OLFR], 100020136 [OLFR], 100016492 [OLFR], 100021857 [OLFR], 100618474 [OLFR], 100618633 [OLFR], 100018795 [OLFR], 100617411 [OLFR], 100026523 [OLFR], 100026919 [OLFR], 100028007 [OLFR], 100009897 [OLFR], 100010631 [OLFR], 100023046 [OLFR], 100023079 [OLFR], 100023151 [OLFR], 100033125 [OLFR], 100033123 [OLFR], 100033136 [OLFR], 100028511 [OLFR], 100028477 [OLFR], 100033012 [OLFR], 100617107 [OLFR], 100021162 [OLFR], 100009737 [OLFR], 100617944 [OLFR], 100010459 [OLFR], 100010506 [OLFR], 100010540 [OLFR], 100010754 [OLFR], 100618282 [OLFR], 100010826 [OLFR], 103106647 [OLFR], 103106813 [OLFR], 103093019 [OLFR], 103093197 [OLFR], 103093379 [OLFR], 103093750 [OLFR], 103095199 [OLFR], 103095544 [OLFR], 103095720 [OLFR], 103096255 [OLFR], 100021136 [OLFR], 100028206 [OLFR], 100028222 [OLFR], 100028329 [OLFR], 100028622 [OLFR], 100017340 [OLFR], 100619088 [OLFR], 100618508 [OLFR], 100031893 [OLFR], 100616956 [OLFR], 100028372 [OLFR], 100618060 [OLFR], 100022595 [OLFR], 100028313 [OLFR], 100028436 [OLFR], 100028464 [OLFR], 100028676 [OLFR], 103099718 [OLFR], 100029100 [OLFR], 100616772 [OLFR], 100029231 [OLFR], 100617184 [OLFR], 100028273 [OLFR], 100030035 [OLFR], 100030486 [OLFR], 100617993 [OLFR], 100616684 [OLFR], 100616767 [OLFR], 100031202 [OLFR], 100031215 [OLFR], 100031208 [OLFR], 100015530 [OLFR], 100028283 [OLFR], 100031281 [OLFR], 100015840 [OLFR], 100619630 [OLFR], 100031253 [OLFR], 100031224 [OLFR], 100031262 [OLFR], 100031268 [OLFR], 100616814 [OLFR], 103104746 [OLFR], 100011316 [OLFR], 100025112 [OLFR], 100025151 [OLFR], 100019610 [OLFR], 107651112 [OLFR], 100020324 [OLFR], 100619259 [OLFR], 107651113 [OLFR], 100023178 [OLFR], 100023209 [OLFR], 100022961 [OLFR], 100022991 [OLFR], 100023021 [OLFR], 100023047 [OLFR], 100618062 [OLFR], 100014414 [OLFR], 100023193 [OLFR], 100619702 [OLFR], 100027339 [OLFR], 100027355 [OLFR], 100027380 [OLFR], 100027508 [OLFR], 100616903 [OLFR], 100027639 [OLFR], 100013689 [OLFR], 100618943 [OLFR], 100619642 [OLFR], 107652271 [OLFR], 100017021 [OLFR], 100017308 [OLFR], 100012548 [OLFR], 100618325 [OLFR], 100021543 [OLFR], 100618486 [OLFR], 100618852 [OLFR], 100022909 [OLFR], 100022937 [OLFR], 100022966 [OLFR], 100023285 [OLFR], 100023310 [OLFR], 100023494 [OLFR], 100023562 [OLFR], 100024127 [OLFR], 100014184 [OLFR], 100030067 [OLFR], 100030141 [OLFR], 100030172 [OLFR], 100030271 [OLFR], 100618734 [OLFR], 100030294 [OLFR], 100030307 [OLFR], 100021363 [OLFR], 100018390 [OLFR], 107652284 [OLFR], 100618496 [OLFR], 100020134 [OLFR], 100020450 [OLFR], 100020532 [OLFR], 100017911 [OLFR], 100617470 [OLFR], 100020935 [OLFR], 100021121 [OLFR], 100021252 [OLFR], 100021334 [OLFR], 100619434 [OLFR], 100027183 [OLFR], 100027230 [OLFR], 100027245 [OLFR], 100617560 [OLFR], 100016960 [OLFR], 100022852 [OLFR], 100619396 [OLFR], 100617077 [OLFR], 100020363 [OLFR], 100618411 [OLFR], 100020600 [OLFR], 100020628 [OLFR], 100020689 [OLFR], 107649252 [OLFR], 100021052 [OLFR], 100619387 [OLFR], 100021516 [OLFR], 100021545 [OLFR], 100021574 [OLFR], 100021606 [OLFR], 100021630 [OLFR], 100021659 [OLFR], 100017833 [OLFR], 100021691 [OLFR], 100021726 [OLFR], 100021751 [OLFR], 100021783 [OLFR], 100030110 [OLFR], 100619985 [OLFR], 100016553 [OLFR], 100617546 [OLFR], 100018127 [OLFR], 100019772 [OLFR], 100020103 [OLFR], 100020167 [OLFR], 100017396 [OLFR], 100021015 [OLFR], 100022644 [OLFR], 100020949 [OLFR], 100024707 [OLFR], 100619520 [OLFR], 100027267 [OLFR], 100027448 [OLFR], 100027611 [OLFR], 100618774 [OLFR], 100619788 [OLFR], 100018093 [OLFR], 100018133 [OLFR], 107649247 [OLFR], 100619144 [OLFR], 100020170 [OLFR], 100020266 [OLFR], 100017458 [OLFR], 100015190 [OLFR], 100025809 [OLFR], 103096603 [OLFR], 100619311 [OLFR], 100027644 [OLFR], 100027680 [OLFR], 100021834 [OLFR], 100617080 [OLFR], 100617440 [OLFR], 100022087 [OLFR], 100022179 [OLFR], 100022251 [OLFR], 100617865 [OLFR], 100022327 [OLFR], 100618109 [OLFR], 100022418 [OLFR], 100022446 [OLFR], 107649253 [OLFR], 100022551 [OLFR], 100022674 [OLFR], 100022694 [OLFR], 100022719 [OLFR], 100023001 [OLFR], 100023030 [OLFR], 100023056 [OLFR], 100023088 [OLFR], 100616782 [OLFR], 100019856 [OLFR], 100023249 [OLFR], 100023288 [OLFR], 100023396 [OLFR], 100616963 [OLFR], 100617006 [OLFR], 100023882 [OLFR], 100023908 [OLFR], 100617190 [OLFR], 100617233 [OLFR], 100021065 [OLFR], 100024645 [OLFR], 100618211 [OLFR], 100024868 [OLFR], 100025916 [OLFR], 100026054 [OLFR], 100026078 [OLFR], 100026123 [OLFR], 100026143 [OLFR], 100023711 [OLFR], 107649254 [OLFR], 100026294 [OLFR], 100617448 [OLFR], 100026445 [OLFR], 100026459 [OLFR], 100026475 [OLFR], 100026494 [OLFR], 100026624 [OLFR], 100026671 [OLFR], 100026694 [OLFR], 100026754 [OLFR], 100026770 [OLFR], 100026786 [OLFR], 100026829 [OLFR], 100618487 [OLFR], 100618574 [OLFR], 100026879 [OLFR], 100618816 [OLFR], 100618978 [OLFR], 100027712 [OLFR], 100619856 [OLFR], 100027771 [OLFR], 100028446 [OLFR], 100617523 [OLFR], 100028534 [OLFR], 100028568 [OLFR], 100028601 [OLFR], 100028613 [OLFR], 100028667 [OLFR], 100028699 [OLFR], 100028726 [OLFR], 100010207 [OLFR], 100617260 [OLFR], 100012815 [OLFR], 100013022 [OLFR], 100013115 [OLFR], 100013544 [OLFR], 100617842 [OLFR], 100031267 [OLFR], 100619116 [OLFR], 100618902 [OLFR], 100618937 [OLFR], 100031274 [OLFR], 100619073 [OLFR], 103092955 [OLFR], 100024155 [OLFR], 100024716 [OLFR], 100618358 [OLFR], 100011665 [OLFR], 100011513 [OLFR], 100011629 [OLFR], 100012685 [OLFR], 100618026 [OLFR], 103106805 [OLFR], 100618111 [OLFR], 100016175 [OLFR], 107650151 [OLFR], 100012724 [OLFR], 100012600 [OLFR], 100618547 [OLFR]) activates GNAL group (GNAL, GNB1, GNG7, GNG13).
GNAL group activates ADCY3.
ADCY3 activates 3',5'-Cyclic AMP.
3',5'-Cyclic AMP activates CNGA4/CNGB1/100026102 [CNGA2].
Calcium cation activates ANO2.
Calcium cation activates NCALD by binding.
NCALD activates GUCY2D/100028110 [GUCY2D_E].
GUCY2D/100028110 [GUCY2D_E] activates 3',5'-Cyclic GMP.
3',5'-Cyclic GMP activates PRKG1/PRKG2 and CNGA3.
GRK3 inhibits opor110 group by phosphorylation.
3',5'-Cyclic AMP activates PRKACB/PRKACA/100032298 [PKA].
PRKACB/PRKACA/100032298 [PKA] inhibits opor110 group by phosphorylation.
ARRB1/ARRB2/100014847 [ARRB] inhibits opor110 group by phosphorylation.
RGS2 inhibits ADCY3.
3',5'-Cyclic GMP activates PDE2A.
Calcium cation activates CALM3 group (CALM3, CALM1, CALM2, CALML4, 100015722 [CALM], 100022649 [CALM]) by binding.
CALM3 group inhibits CNGA4/CNGB1/100026102 [CNGA2].
CALM3 group activates CAMK2D group (CAMK2D, CAMK2G, CAMK2B, CAMK2A) and PDE1A/PDE1C.
CAMK2D group inhibits ADCY3 by phosphorylation.

## Genes
100017770: olfactory receptor 52A1-like [K04257]
opor110 (100024304): olfactory receptor 5M11-like [K04257]
100014110: olfactory receptor 10A7-like [K04257]
100013696: olfactory receptor 13C2 [K04257]
100017477: olfactory receptor 52E2-like [K04257]
100014066: olfactory receptor 5-like [K04257]
100021171: olfactory receptor 51G2-like [K04257]
100025415: olfactory receptor 5A1-like [K04257]
100025290: olfactory receptor 9K2-like [K04257]
100022274: olfactory receptor 51B6-like [K04257]
100019634: olfactory receptor 1052-like [K04257]
100031918: olfactory receptor 2AG1-like [K04257]
100019687: olfactory receptor 4C15-like [K04257]
100030231: olfactory receptor 6K6-like [K04257]
100019646: olfactory receptor 51H1-like [K04257]
opor5 (100011907): olfactory receptor 7D4-like [K04257]
100025312: olfactory receptor 14C36-like [K04257]
100023723: olfactory receptor 5M3 [K04257]
100021916: olfactory receptor 51V1-like [K04257]
100018929: olfactory receptor 4C12 [K04257]
opor113 (100023762): olfactory receptor 1038-like [K04257]
opor46 (100012177): olfactory receptor 1I1-like [K04257]
100018829: olfactory receptor 4C12-like [K04257]
100019841: olfactory receptor 51T1-like [K04257]
100019808: olfactory receptor 51H1-like [K04257]
100021126: olfactory receptor 5L2-like [K04257]
100019894: olfactory receptor 56-like [K04257]
100019962: olfactory receptor 4S2 [K04257]
100028205: olfactory receptor 6B1-like [K04257]
100031312: olfactory receptor 2G6-like [K04257]
100024002: olfactory receptor 52E8-like [K04257]
OR4E2 (100029982): olfactory receptor 4E2 [K04257]
100031316: olfactory receptor 5K1-like [K04257]
100020653: olfactory receptor 4P4-like [K04257]
100013028: olfactory receptor-like protein OLF3 [K04257]
100023848: olfactory receptor 52N1-like [K04257]
100023950: olfactory receptor 52E8-like [K04257]
100023877: olfactory receptor 52N5-like [K04257]
OR4D5 (100030404): olfactory receptor 4D5 [K04257]
100022736: olfactory receptor 14A2-like [K04257]
100012901: olfactory receptor 13-like [K04257]
100012424: olfactory receptor 2AT4-like [K04257]
100021310: olfactory receptor 5W2-like [K04257]
100016977: olfactory receptor 8G1-like [K04257]
opor117 (100022796): olfactory receptor 5F1-like [K04257]
100022469: olfactory receptor 51I2-like [K04257]
100022493: olfactory receptor 51I2-like [K04257]
100017849: olfactory receptor 52I1-like [K04257]
opor59 (100010915): olfactory receptor 2D2-like [K04257]
100017292: olfactory receptor 1361-like [K04257]
100027398: olfactory receptor 14C36-like [K04257]
100021227: olfactory receptor 10AG1-like [K04257]
OR5AS1 (100022886): olfactory receptor 5AS1 [K04257]
100010080: olfactory receptor 13C7-like [K04257]
100022915: olfactory receptor 1052-like [K04257]
100011319: olfactory receptor 6B2-like [K04257]
100019929: olfactory receptor 4C11-like [K04257]
100022548: olfactory receptor 51I2-like [K04257]
100024028: olfactory receptor 52E8-like [K04257]
100017083: olfactory receptor 1G1-like [K04257]
100021084: olfactory receptor 5D18-like [K04257]
100019474: olfactory receptor 52R1-like [K04257]
100017969: olfactory receptor 10AC1-like [K04257]
100018166: olfactory receptor 52K2-like [K04257]
100023265: olfactory receptor 12D3-like [K04257]
100023328: olfactory receptor 12D2-like [K04257]
opor63 (100010036): olfactory receptor 13C3-like [K04257]
100022881: olfactory receptor 52H1-like [K04257]
100027103: olfactory receptor 1444-like [K04257]
OR4E1 (100029992): olfactory receptor 4E1 [K04257]
100017890: olfactory receptor 52I1-like [K04257]
100023238: olfactory receptor 2B6-like [K04257]
100031303: olfactory receptor 5AC1-like [K04257]
OR6B1 (100012481): olfactory receptor 6B1 [K04257]
100017954: olfactory receptor 52M1-like [K04257]
100028338: olfactory receptor 13G1-like [K04257]
100016903: olfactory receptor 52K1-like [K04257]
100023954: olfactory receptor 1038-like [K04257]
100024051: olfactory receptor 8U9 [K04257]
100023985: olfactory receptor 8S1-like [K04257]
100018962: olfactory receptor 4C46-like [K04257]
100030047: olfactory receptor 10J1-like [K04257]
opor72 (100017853): olfactory receptor 142-like [K04257]
100019021: olfactory receptor 51E2 [K04257]
100030106: olfactory receptor 10J1-like [K04257]
100019409: olfactory receptor 4A47-like [K04257]
opor77 (100019446): olfactory receptor 4A15-like [K04257]
100029406: olfactory receptor 11H4-like [K04257]
100019591: olfactory receptor 140-like [K04257]
100031912: olfactory receptor 2AG1-like [K04257]
100024102: olfactory receptor 24-like [K04257]
100016349: olfactory receptor 8G1-like [K04257]
100011081: olfactory receptor 2B11-like [K04257]
100028179: olfactory receptor 287 [K04257]
opor153 (100013754): olfactory receptor 8D1-like [K04257]
100030411: olfactory receptor 6P1-like [K04257]
100022521: olfactory receptor 51I1-like [K04257]
100022322: olfactory receptor 51L1-like [K04257]
100030247: olfactory receptor 6K3-like [K04257]
100010757: olfactory receptor 2T27 [K04257]
100022960: olfactory receptor 10-like [K04257]
100010875: olfactory receptor 2W3-like [K04257]
OR11L1 (100010956): olfactory receptor 11L1 [K04257]
100023020: olfactory receptor 10C1-like [K04257]
opor13 (100011504): olfactory receptor 7C1-like [K04257]
100023083: olfactory receptor 52H1-like [K04257]
100020226: putative olfactory receptor 2W6 [K04257]
100023445: olfactory receptor 6Q1-like [K04257]
opor121 (100013013): olfactory receptor 7C1-like [K04257]
100032735: olfactory receptor 2A12-like [K04257]
100023213: olfactory receptor 52B6 [K04257]
100030328: olfactory receptor 49-like [K04257]
100030233: putative olfactory receptor 10D4 [K04257]
100023127: olfactory receptor 2G3-like [K04257]
100022175: olfactory receptor 51Q1-like [K04257]
100011278: olfactory receptor 13G1-like [K04257]
100030236: olfactory receptor 6K3-like [K04257]
OR6S1 (100029586): olfactory receptor 6S1 [K04257]
100019779: olfactory receptor 4C15-like [K04257]
100022370: olfactory receptor 51I2-like [K04257]
100019813: olfactory receptor 4C11-like [K04257]
100016588: olfactory receptor 8G1-like [K04257]
OR10Z1 (100030313): olfactory receptor 10Z1 [K04257]
100022414: olfactory receptor 51I2-like [K04257]
100023139: olfactory receptor 13H1-like [K04257]
100015564: olfactory receptor 51F2-like [K04257]
100010462: olfactory receptor 2T2-like [K04257]
100022788: olfactory receptor 2W1-like [K04257]
100022848: putative olfactory receptor 2W6 [K04257]
100027122: olfactory receptor 14A16 [K04257]
100027960: olfactory receptor 4D11-like [K04257]
100023923: olfactory receptor 52N2 [K04257]
opor96 (100016235): olfactory receptor 8D1-like [K04257]
100031901: olfactory receptor 6-like [K04257]
100016274: olfactory receptor 8D1-like [K04257]
100020393: olfactory receptor 52J3-like [K04257]
100024791: olfactory receptor 1013-like [K04257]
100024602: olfactory receptor 2D3-like [K04257]
100026316: olfactory receptor 5B12-like [K04257]
100030059: olfactory receptor 10J4-like [K04257]
100020043: olfactory receptor 2Y1-like [K04257]
100031151: olfactory receptor 2W3-like [K04257]
100021286: olfactory receptor 51G2-like [K04257]
100023449: putative olfactory receptor 52P1 [K04257]
100021318: olfactory receptor 52N4-like [K04257]

The pathway described above: Olfactory transduction - Monodelphis domestica (gray short-tailed opossum)
KEGG pathway mdo04740
Class: Organismal Systems > Sensory system

Within the compact cilia of the olfactory receptor neurons (ORNs) a cascade of enzymatic activity transduces the binding of an odorant molecule to a receptor into an electrical signal that can be transmitted to the brain. Odorant molecules bind to a receptor protein (R) coupled to an olfactory specific Gs-protein (G) and activate a type III adenylyl cyclase (AC), increasing intracellular cAMP levels. cAMP targets an olfactory-specific cyclic-nucleotide gated ion channel (CNG), allowing cations, particularly Na and Ca, to flow down their electrochemical gradients into the cell, depolarizing the ORN. Furthermore, the Ca entering the cell is able to activate a Ca-activated Cl channel, which would allow Cl to flow out of the cell, thus further increasing the depolarization. Elevated intracellular Ca causes adaptation by at least two different molecular steps: inhibition of the activity of adenylyl cyclase via CAMKII-dependent phosphorylation and down-regulation of the affinity of the CNG channel to cAMP.
